# Fructose and mannose metabolism - Lacticaseibacillus huelsenbergensis
KEGG pathway lhn00051
Organism: Lacticaseibacillus huelsenbergensis (Prokaryotes > Bacteria > Bacilli > Lacticaseibacillus)
Genes are placed on KEGG's reference pathway by orthology. The organism may not use every step.
Only part of this genome's gene assignments is listed here.
Class: Metabolism > Carbohydrate metabolism

Reactions:
D-Fructose 6-phosphate <=> D-Mannose 6-phosphate. D-Mannose 6-phosphate <=> D-Fructose 6-phosphate (R00772, EC 5.3.1.8). Catalysed by mannose-6-phosphate isomerase: LHUE1_000203.
D-Fructose 6-phosphate => D-Fructose 1,6-bisphosphate. ATP + D-Fructose 6-phosphate <=> ADP + D-Fructose 1,6-bisphosphate (R00756, EC 2.7.1.11). Catalysed by 6-phosphofructokinase 1: pfkA (LHUE1_002427).
D-Fructose 1,6-bisphosphate => D-Fructose 6-phosphate. D-Fructose 1,6-bisphosphate + H2O <=> D-Fructose 6-phosphate + Orthophosphate (R00762, EC 3.1.3.11). Catalysed by fructose-1,6-bisphosphatase III: LHUE1_000146.
D-Fructose 1,6-bisphosphate <=> D-Glyceraldehyde 3-phosphate. D-Fructose 1,6-bisphosphate <=> Glycerone phosphate + D-Glyceraldehyde 3-phosphate (R01068, EC 4.1.2.13). Catalysed by fructose-bisphosphate aldolase, class II: LHUE1_001446.
D-Glyceraldehyde 3-phosphate <=> Glycerone phosphate (R01015, EC 5.3.1.1). Catalysed by triosephosphate isomerase (TIM): tpiA (LHUE1_002023).
D-Fructose 1-phosphate <=> Glycerone phosphate + D-Glyceraldehyde (R02568, EC 4.1.2.13). Catalysed by fructose-bisphosphate aldolase, class II: LHUE1_001446.
D-Fructose 1-phosphate => D-Fructose 1,6-bisphosphate. ATP + D-Fructose 1-phosphate <=> ADP + D-Fructose 1,6-bisphosphate (R13203, EC 2.7.1.56). Catalysed by 1-phosphofructokinase: pfkB (LHUE1_002413).
D-Fructose => D-Fructose 1-phosphate. Protein N(pi)-phospho-L-histidine + D-Fructose <=> Protein histidine + D-Fructose 1-phosphate (R03232, EC 2.7.1.202). Catalysed by fructose PTS system EIIA component: LHUE1_001459; fructose PTS system EIIB component: LHUE1_001448.
D-Mannose => D-Mannose 6-phosphate. Protein N(pi)-phospho-L-histidine + D-Mannose <=> Protein histidine + D-Mannose 6-phosphate (R02630, EC 2.7.1.191). Catalysed by mannose PTS system EIIAB component: LHUE1_000988.
L-Rhamnulose 1-phosphate => (S)-Lactaldehyde + Glycerone phosphate. L-Rhamnulose 1-phosphate <=> Glycerone phosphate + (S)-Lactaldehyde (R02263, EC 4.1.2.19). Catalysed by rhamnulose-1-phosphate aldolase: rhaD (LHUE1_000093), rhaD (LHUE1_000798).
L-Fuculose 1-phosphate => (S)-Lactaldehyde + Glycerone phosphate. L-Fuculose 1-phosphate <=> Glycerone phosphate + (S)-Lactaldehyde (R02262, EC 4.1.2.17). Catalysed by L-fuculose-phosphate aldolase: LHUE1_001487.
D-Allulose 6-phosphate <=> D-Fructose 6-phosphate (R09031, EC 5.1.3.-). Catalysed by D-allulose-6-phosphate 3-epimerase: alsE (LHUE1_001463).
